# Zosma343g00020 targets

Organism: Zostera marina
Source: PlantRegMap
Method: promoter scan with the factor's binding motif, no further support

Genes with the motif in their promoter (223):
Zosma1g00260 Zosma287g00100 Zosma46g00180 Zosma5g01200 Zosma38g00560 Zosma180g00220 Zosma47g00710 Zosma85g01090 Zosma249g00200 Zosma72g00140 Zosma14g01660 Zosma228g00120 Zosma62g00040 Zosma190g00010 Zosma211g00240 Zosma28g00880 Zosma59g00530 Zosma74g00420 Zosma9g00420 Zosma4g01230 Zosma225g00120 Zosma4g01220 Zosma52g00920 Zosma20g01280 Zosma83g00190
Zosma80g00570 Zosma93g00110 Zosma256g00110 Zosma342g00150 Zosma85g00170 Zosma264g00320 Zosma88g00330 Zosma474g00090 Zosma32g00090 Zosma93g00210 Zosma153g00280 Zosma179g00240 Zosma64g00660 Zosma10g00820 Zosma14g01130 Zosma199g00340 Zosma259g00170 Zosma19g01360 Zosma81g01090 Zosma4g00090 Zosma119g00280 Zosma14g00510 Zosma289g00240 Zosma1g00250 Zosma103g00260
Zosma26g00930 Zosma324g00020 Zosma90g00280 Zosma146g00220 Zosma35g00680 Zosma215g00390 Zosma52g00890 Zosma11g00020 Zosma10g01440 Zosma468g00010 Zosma11g00010 Zosma65g01020 Zosma191g00040 Zosma47g00500 Zosma194g00150 Zosma65g00440 Zosma110g00050 Zosma217g00270 Zosma344g00060 Zosma122g00310 Zosma381g00130 Zosma92g00400 Zosma3g01860 Zosma103g00250 Zosma189g00130
Zosma100g00360 Zosma89g01020 Zosma159g00100 Zosma17g00340 Zosma114g00100 Zosma327g00050 Zosma10g01260 Zosma94g00470 Zosma122g00320 Zosma261g00080 Zosma5g02040 Zosma156g00140 Zosma120g00120 Zosma225g00260 Zosma1g03150 Zosma573g00080 Zosma65g00430 Zosma126g00230 Zosma91g00510 Zosma193g00540 Zosma563g00030 Zosma25g01490 Zosma51g00230 Zosma70g00580 Zosma57g00210
Zosma21g00770 Zosma391g00080 Zosma237g00230 Zosma356g00190 Zosma513g00070 Zosma122g00720 Zosma372g00090 Zosma154g00510 Zosma91g00520 Zosma103g00220 Zosma317g00180 Zosma100g00080 Zosma17g00420 Zosma133g00390 Zosma157g00020 Zosma10g01450 Zosma327g00060 Zosma259g00160 Zosma267g00250 Zosma26g01250 Zosma154g00150 Zosma208g00280 Zosma68g00380 Zosma2g01550 Zosma65g01010
Zosma314g00020 Zosma161g00690 Zosma68g00390 Zosma26g00220 Zosma26g00230 Zosma49g00390 Zosma317g00050 Zosma52g01350 Zosma109g00300 Zosma174g00350 Zosma117g00340 Zosma291g00240 Zosma342g00130 Zosma96g00710 Zosma68g00360 Zosma81g00190 Zosma1g00380 Zosma205g00310 Zosma14g00520 Zosma114g00250 Zosma522g00030 Zosma98g00260 Zosma67g00230 Zosma415g00080 Zosma161g00680
Zosma160g00060 Zosma3g01870 Zosma1g02840 Zosma180g00190 Zosma41g00550 Zosma46g00760 Zosma4g01510 Zosma290g00050 Zosma228g00240 Zosma21g00200 Zosma168g00040 Zosma217g00260 Zosma267g00050 Zosma55g00570 Zosma27g01230 Zosma419g00040 Zosma542g00030 Zosma251g00270 Zosma354g00090 Zosma3g01560 Zosma103g00380 Zosma13g00120 Zosma133g00570 Zosma307g00270 Zosma67g00090
Zosma65g00360 Zosma241g00270 Zosma208g00460 Zosma2g02140 Zosma145g00290 Zosma44g01110 Zosma1g03160 Zosma306g00010 Zosma180g00110 Zosma161g00870 Zosma107g00890 Zosma46g00160 Zosma8g01920 Zosma89g00800 Zosma2g00490 Zosma287g00210 Zosma222g00070 Zosma730g00010 Zosma193g00030 Zosma97g00130 Zosma33g01010 Zosma9380g00010 Zosma261g00070 Zosma35g00470 Zosma117g00010
Zosma24g00980 Zosma96g00070 Zosma109g00420 Zosma366g00060 Zosma32g00080 Zosma178g00140 Zosma54g00500 Zosma226g00150 Zosma11g00770 Zosma68g00660 Zosma87g00360 Zosma413g00060 Zosma3g01900 Zosma22g00970 Zosma94g00460 Zosma92g00020 Zosma313g00100 Zosma24g00990 Zosma92g00030 Zosma313g00260 Zosma33g01280 Zosma104g00460 Zosma39g00540
